PpGpp biosynthesis in Micromonospora polyrhachis

Class: Purine metabolism. Proteins placed by automatic annotation (unreviewed entries).

Sub-pathway: ppGpp from GTP
Step 1 of 2: GTP diphosphokinase (EC 2.7.6.5). Genes: FHR38_005355 (A0A7W7WSG7)
  GTP + ATP = guanosine 3'-diphosphate 5'-triphosphate + AMP [RHEA:22088]
